Biotin biosynthesis in Larkinella humicola

Class: Cofactor biosynthesis. Proteins placed by automatic annotation (unreviewed entries).

Sub-pathway: 7,8-diaminononanoate from 8-amino-7-oxononanoate (SAM route)
Step 1 of 1: adenosylmethionine--8-amino-7-oxononanoate transaminase (EC 2.6.1.62). Genes: bioA (F0P93_16230, A0A5N1JHK7)
  (8S)-8-amino-7-oxononanoate + S-adenosyl-L-methionine = S-adenosyl-4-methylsulfanyl-2-oxobutanoate + (7R,8S)-7,8-diammoniononanoate [RHEA:16861]

Sub-pathway: biotin from 7,8-diaminononanoate
Step 1 of 2: dethiobiotin synthase (EC 6.3.3.3). Genes: bioD (F0P93_16235, A0A5N1JCK9)
  (7R,8S)-7,8-diammoniononanoate + CO2 + ATP = (4R,5S)-dethiobiotin + ADP + phosphate + 3 H(+) [RHEA:15805]
  (7R,8S)-8-amino-7-(carboxyamino)nonanoate + ATP = (4R,5S)-dethiobiotin + ADP + phosphate + H(+) [RHEA:63684]
Step 2 of 2: biotin synthase (EC 2.8.1.6). Genes: bioB (F0P93_08505, A0A5N1JGS1)
  (4R,5S)-dethiobiotin + (sulfur carrier)-SH + 2 reduced [2Fe-2S]-[ferredoxin] + 2 S-adenosyl-L-methionine = (sulfur carrier)-H + biotin + 2 5'-deoxyadenosine + 2 L-methionine + 2 oxidized [2Fe-2S]-[ferredoxin] [RHEA:22060]
